# Cellular respiration > pyruvate oxidation

Organism: Solanum lycopersicum
Source: MapMan bin assignment (PLAZA 5.0)

Cellular respiration > pyruvate oxidation > mitochondrial pyruvate dehydrogenase complex (11):
- LOC101244498 (dihydrolipoyllysine-residue acetyltransferase component 2 of pyruvate dehydrogenase complex, mitochondrial-like)
- LOC101245444 (dihydrolipoyl dehydrogenase, mitochondrial)
- LOC101248181 (pyruvate dehydrogenase E1 component subunit beta-1, mitochondrial)
- LOC101249536 (pyruvate dehydrogenase (acetyl-transferring) kinase, mitochondrial-like)
- LOC101253414 (uncharacterized LOC101253414)
- LOC101254693 (pyruvate dehydrogenase E1 component subunit beta-1, mitochondrial-like)
- LOC101257033 (dihydrolipoyllysine-residue acetyltransferase component 1 of pyruvate dehydrogenase complex, mitochondrial)
- LOC101258551 (pyruvate dehydrogenase E1 component subunit alpha, mitochondrial)
- LOC101266731 (pyruvate dehydrogenase E1 component subunit beta-1, mitochondrial)
- LOC544237 (dihydrolipoamide dehydrogenase precursor)
- Solyc05g006520.4

Identifier: 2.2
Parent bin: Cellular respiration
Child terms with annotated genes: Cellular respiration > pyruvate oxidation > mitochondrial pyruvate dehydrogenase complex (11)
